Ubiquinone biosynthesis in Nicotiana attenuata

Class: Cofactor biosynthesis. Proteins placed by automatic annotation (unreviewed entries).

Member: 2-methoxy-6-polyprenyl-1,4-benzoquinol methylase (EC 2.1.1.201). Genes: COQ5_0 (A4A49_06858, A0A314KW86)
  a 2-methoxy-6-(all-trans-polyprenyl)benzene-1,4-diol + S-adenosyl-L-methionine = a 5-methoxy-2-methyl-3-(all-trans-polyprenyl)benzene-1,4-diol + S-adenosyl-L-homocysteine + H(+) [RHEA:28286]
Member: 3-demethylubiquinol 3-O-methyltransferase (EC 2.1.1.64); polyprenyldihydroxybenzoate methyltransferase (EC 2.1.1.114). Genes: COQ3 (A4A49_29436, A0A1J6II46)
  a 3-demethylubiquinol + S-adenosyl-L-methionine = a ubiquinol + S-adenosyl-L-homocysteine + H(+) [RHEA:44380]
  a 3-demethylubiquinone + S-adenosyl-L-methionine = a ubiquinone + S-adenosyl-L-homocysteine [RHEA:81215]
  a 3,4-dihydroxy-5-(all-trans-polyprenyl)benzoate + S-adenosyl-L-methionine = a 4-hydroxy-3-methoxy-5-(all-trans-polyprenyl)benzoate + S-adenosyl-L-homocysteine + H(+) [RHEA:44452]
Member: 4-hydroxybenzoate polyprenyltransferase (EC 2.5.1.39). Genes: PPT1_1 (A4A49_37162, A0A1J6J1V7)
  an all-trans-polyprenyl diphosphate + 4-hydroxybenzoate = a 4-hydroxy-3-(all-trans-polyprenyl)benzoate + diphosphate [RHEA:44504]
Other members. Genes: A4A49_17243 (A0A1J6I601)
